Pathway: Nucleocytoplasmic transport - Ornithorhynchus anatinus (platypus)
KEGG pathway oaa03013
Organism: Ornithorhynchus anatinus (platypus) (Eukaryotes > Animals > Mammals > Monotremata)
Derived from the reference map by orthology, which does not show that the pathway is active here.
Class: Genetic Information Processing > Translation

Genes
  POP1 (100093547): processing of precursor 1, ribonuclease P/MRP subunit (S. cerevisiae) [K01164; EC 3.1.26.5]
  RPP38 (100681328): ribonuclease P protein subunit p38-like [K14523; EC 3.1.26.5]
  POP4 (100075545): uncharacterized LOC100075545 [K03538; EC 3.1.26.5]
  POP5 (100089087): ribonuclease P/MRP protein subunit POP5-like [K03537; EC 3.1.26.5]
  RPP25L (100088902): alba-like protein C9orf23-like [K14525; EC 3.1.26.5]
  POP7 (100088536): ribonuclease P protein subunit p20-like [K14527; EC 3.1.26.5]
  RPP14 (100680853): ribonuclease P protein subunit p14-like [K14529; EC 3.1.26.5]
  RPP30 (100083837): ribonuclease P protein subunit p30-like [K03539; EC 3.1.26.5]
  RPP40 (100076333): ribonuclease P protein subunit p40-like [K14530; EC 3.1.26.5]
  ELAC1 (100078130): zinc phosphodiesterase ELAC protein 1-like [K00784; EC 3.1.26.11]
  TRNT1 (100074783): tRNA nucleotidyl transferase, CCA-adding, 1 [K00974; EC 2.7.7.72, 3.1.3.-, 3.1.4.-]
  RAN (100090125): GTP-binding nuclear protein Ran-like [K07936]
  XPOT (100076289): exportin, tRNA [K14288]
  XPO5 (100084951): exportin 5 [K14289]
  EEF1A2 (100073607): eukaryotic translation elongation factor 1 alpha 2 [K03231]
  XPO1 (100081750): exportin-1-like [K14290]
  100075671: phosphorylated adapter RNA export protein-like [K14291]
  NCBP1 (100092499): nuclear cap binding protein subunit 1, 80kDa [K12882]
  CLNS1A (100089945): methylosome subunit pICln-like [K05019]
  TGS1 (100083669): trimethylguanosine synthase 1 [K14292; EC 2.1.1.-]
  100088178: importin subunit beta-1-like [K14293]
  KPNB1 (100089043): importin subunit beta-1-like [K14293]
  100090260: snurportin-1-like [K13151]
  100086964: snurportin-1-like [K13151]
  100093106: 60S ribosomal export protein NMD3-like [K07562]
  NMD3 (100076039): 60S ribosomal export protein NMD3-like [K07562]
  PYM1 (100091611): partner of Y14 and mago-like [K14294]
  TPR (100086042): translocated promoter region, nuclear basket protein [K09291]
  NUP50 (100080095): nuclear pore complex protein Nup50-like [K14295]
  NUP153 (100076846): nuclear pore complex protein Nup153-like [K14296]
  SENP2 (100090970): sentrin-specific protease 2-like [K03345; EC 3.4.22.68]
  NUP98 (100090367): nucleoporin 98kDa [K14297]
  RAE1 (100073932): mRNA export factor-like [K14298]
  SEC13 (100077980): protein SEC13 homolog [K14004]
  SEH1L (100086897): SEH1-like (S. cerevisiae) [K14299]
  NUP133 (100092914): nucleoporin 133kDa [K14300]
  NUP107 (100080599): nucleoporin 107kDa [K14301]
  NUP37 (100075783): nucleoporin Nup37-like [K14302]
  NUP160 (100082791): nucleoporin 160kDa [K14303]
  NUP85 (100075527): nuclear pore complex protein Nup85-like [K14304]
  NUP43 (100074588): nucleoporin Nup43-like [K14305]
  NUP62CL (100080972): nuclear pore glycoprotein p62-like [K14306]
  NUP58 (100089326): nucleoporin p58/p45-like [K14307]
  NUP54 (100078878): nuclear pore complex protein Nup54-like [K14308]
  NUP93 (100073616): nucleoporin 93kDa [K14309]
  NUP205 (100081779): nucleoporin 205kDa [K14310]
  NUP188 (100079631): nucleoporin NUP188 homolog [K14311]
  NUP155 (100078250): nucleoporin 155kDa [K14312]
  NUP35 (100085925): nucleoporin NUP53-like [K14313]
  NUP210 (100075841): nuclear pore membrane glycoprotein 210-like [K14314]
  NDC1 (100088543): nucleoporin NDC1-like [K14315]
  POM121 (100083966): nuclear envelope pore membrane protein POM 121-like [K14316]
  NUP214 (100075403): nucleoporin 214kDa [K14317]
  NUP88 (100084904): nuclear pore complex protein Nup88-like [K14318]
  RANBP2 (100090614): RAN binding protein 2 [K12172; EC 2.3.2.-]
  RANGAP1 (100089399): Ran GTPase activating protein 1 [K14319]
  UBE2I (100084112): SUMO-conjugating enzyme UBC9-B-like [K10577]
  SUMO3 (100087821): small ubiquitin-related modifier 3-like [K12160]
  SUMO2 (100075410): small ubiquitin-related modifier 2-like [K12160]
  100088338: uncharacterized LOC100088338 [K12160]
  NUP42 (100083148): nucleoporin-like protein 2-like [K14321]
  100081724: survival motor neuron protein-like [K13129]
  GEMIN2 (100083035): survival of motor neuron protein-interacting protein 1-like [K13130]
  DDX20 (100076638): DEAD (Asp-Glu-Ala-Asp) box polypeptide 20 [K13131; EC 5.6.2.7]
  GEMIN4 (100075510): gem (nuclear organelle) associated protein 4 [K13132]
  GEMIN5 (100076302): gem-associated protein 5-like [K13133]
  GEMIN6 (100092835): gem-associated protein 6-like [K13134]
  GEMIN7 (100091962): uncharacterized LOC100091962 [K13135]
  GEMIN8 (100084967): gem-associated protein 8-like [K13136]
  EIF3J (100082604): eukaryotic translation initiation factor 3 subunit J-like [K03245]
  EIF3I (100078303): eukaryotic translation initiation factor 3 subunit I-like [K03246]
  EIF3H (100077100): eukaryotic translation initiation factor 3 subunit H-like [K03247]
  EIF3G (100080528): eukaryotic translation initiation factor 3 subunit G-like [K03248]
  EIF3F (100084593): eukaryotic translation initiation factor 3 subunit F-like [K03249]
  EIF3E (100074089): eukaryotic translation initiation factor 3 subunit E-like [K03250]
  EIF3D (100074458): eukaryotic translation initiation factor 3 subunit D-like [K03251]
  100083865: eukaryotic translation initiation factor 3 subunit C-like [K03252]
  EIF3B (100082955): eukaryotic translation initiation factor 3, subunit B [K03253]
  EIF3A (100084121): eukaryotic translation initiation factor 6 [K03254]
  EIF1AX (100082144): eukaryotic translation initiation factor 1A [K03236]
  EIF1B (100081017): eukaryotic translation initiation factor 1b-like [K03113]
  EIF5 (100075951): eukaryotic translation initiation factor 5 [K03262]
  EIF2S1 (100074113): eukaryotic translation initiation factor 2 subunit 1-like [K03237]
  EIF2S2 (100089330): eukaryotic translation initiation factor 2 subunit 2-like [K03238]
  EIF2S3 (100082513): eukaryotic translation initiation factor 2 subunit 3-like [K03242]
  EIF2B1 (100076136): translation initiation factor eIF-2B subunit alpha-like [K03239]
  EIF2B2 (100085404): translation initiation factor eIF-2B subunit beta-like [K03754]
  EIF2B4 (100077244): translation initiation factor eIF-2B subunit delta-like [K03680]
  EIF2B3 (100076670): translation initiation factor eIF-2B subunit gamma-like [K03241]
  EIF2B5 (100075486): translation initiation factor eIF-2B subunit epsilon-like [K03240]
  EIF5B (100075714): eukaryotic translation initiation factor 5B [K03243]
  100076012: eukaryotic translation initiation factor 4 gamma 2-like [K03260]
  EIF4G1 (100083863): eukaryotic translation initiation factor 4 gamma, 1 [K03260]
  EIF4G2 (100085524): eukaryotic translation initiation factor 4 gamma, 2 [K03260]
  EIF4G3 (100078510): eukaryotic translation initiation factor 4 gamma, 3 [K03260]
  EIF4E2 (100082898): eukaryotic translation initiation factor 4E type 2-like [K03259]
  EIF4E (100084131): eukaryotic translation initiation factor 4E-like [K03259]
  EIF4E1B (100090683): eukaryotic translation initiation factor 4E-like [K03259]
  EIF4A1 (100087924): eukaryotic initiation factor 4A-I-like [K03257]
  PABPC1 (100077488): polyadenylate-binding protein 1-like [K13126]
  PABPC4 (100085232): poly(A) binding protein, cytoplasmic 4 (inducible form) [K13126]
  PAIP1 (100074452): polyadenylate-binding protein-interacting protein 1-like [K14322]
  EIF4EBP1 (100084037): eukaryotic translation initiation factor 4E-binding protein 1-like [K07205]
  CYFIP2 (100075880): cytoplasmic FMR1 interacting protein 2 [K05749]
  FXR1 (100074921): fragile X mental retardation syndrome-related protein 1-like [K15516]
  FMR1 (100081528): fragile X mental retardation 1 [K15516]
  FXR2 (100091609): fragile X mental retardation syndrome-related protein 2-like [K15516]
  MAGOH (100083264): protein mago nashi homolog 2-like [K12877]
  100078216: protein mago nashi homolog 2-like [K12877]
  SAP18 (100089305): uncharacterized LOC100089305 [K14324]
  PNN (100083077): pinin, desmosome associated protein [K13114]
  RNPS1 (100083749): RNA-binding protein with serine-rich domain 1-like [K14325]
  DDX39B (100086055): spliceosome RNA helicase DDX39B-like [K12812; EC 5.6.2.7]
  THOC1 (100092994): THO complex subunit 1-like [K12878]
  100077326: THO complex subunit 1-like [K12878]
  THOC2 (100079833): THO complex 2 [K12879]
  THOC5 (100087047): THO complex subunit 5 homolog [K13174]
  THOC6 (100085741): THO complex subunit 6 homolog [K13175]
  THOC7 (100084695): THO complex subunit 7 homolog [K13176]
  100083176: THO complex subunit 3-like [K12880]
  SRRM1 (100078424): uncharacterized LOC100078424 [K13171]
  NXT2 (100077395): NTF2-related export protein 2-like [K14285]
  UPF1 (100078364): UPF1 regulator of nonsense transcripts homolog (yeast) [K14326; EC 5.6.2.5, 5.6.2.3]
  UPF2 (100084994): regulator of nonsense transcripts 2-like [K14327]
  UPF3B (100078880): regulator of nonsense transcripts 3B-like [K14328]
  UPF3A (100074759): regulator of nonsense transcripts 3A-like [K14328]
